UMP biosynthesis via salvage pathway in Clavibacter michiganensis subsp. michiganensis

Class: Pyrimidine metabolism. Proteins placed by automatic annotation (unreviewed entries).

Sub-pathway: UMP from uracil
Step 1 of 1: uracil phosphoribosyltransferase (EC 2.4.2.9). Genes: upp (CMMCAS07_09625, A0A1Y3FD81)
  UMP + diphosphate = 5-phospho-alpha-D-ribose 1-diphosphate + uracil [RHEA:13017]
